One subsystem of EMBL GEMs Luteipulveratus halotolerans C296001, a genome-scale metabolic model of Luteipulveratus halotolerans C296001: 21 reactions and 24 genes.
The model file names no subsystems; reactions are grouped by the subsystem or pathway that their identifiers have in BiGG, VMH, KEGG or MetaCyc, so a group may be only a fragment of its pathway.

1. Adenylosuccinate synthase, EC 6.3.4.4
   L-Aspartate + GTP + IMP -> N6-(1,2-Dicarboxyethyl)-AMP + GDP + 2 H+ + Phosphate  (cytosol)
   Genes: WP_050670747.1

2. Adenylsuccinate lyase, EC 4.3.2.2
   N6-(1,2-Dicarboxyethyl)-AMP <-> AMP + Fumarate  (cytosol)
   Genes: WP_050671569.1

3. Adenylosuccinate lyase, EC 4.3.2.2
   (S)-2-[5-Amino-1-(5-phospho-D-ribosyl)imidazole-4-carboxamido]succinate <-> 5-Amino-1-(5-Phospho-D-ribosyl)imidazole-4-carboxamide + Fumarate  (cytosol)
   Genes: WP_050671569.1

4. Phosphoribosylaminoimidazolecarboxamide formyltransferase, EC 2.1.2.3
   10-Formyltetrahydrofolate + 5-Amino-1-(5-Phospho-D-ribosyl)imidazole-4-carboxamide <-> 5-Formamido-1-(5-phospho-D-ribosyl)imidazole-4-carboxamide + 5,6,7,8-Tetrahydrofolate  (cytosol)
   Genes: WP_050670267.1

5. IMP cyclohydrolase, EC 3.5.4.10
   H2O + IMP <-> 5-Formamido-1-(5-phospho-D-ribosyl)imidazole-4-carboxamide  (cytosol)
   Genes: WP_050670267.1

6. Phosphoribosylglycinamide formyltransferase, EC 2.1.2.2
   10-Formyltetrahydrofolate + N1-(5-Phospho-D-ribosyl)glycinamide <-> N2-Formyl-N1-(5-phospho-D-ribosyl)glycinamide + H+ + 5,6,7,8-Tetrahydrofolate  (cytosol)
   Genes: WP_050670268.1

7. Phosphoribosylformylglycinamidine synthase, EC 6.3.5.3
   ATP + N2-Formyl-N1-(5-phospho-D-ribosyl)glycinamide + L-Glutamine + H2O -> ADP + 2-(Formamido)-N1-(5-phospho-D-ribosyl)acetamidine + L-Glutamate + H+ + Phosphate  (cytosol)
   Genes: WP_050670733.1

8. Phosphoribosylaminoimidazole synthase, EC 6.3.3.1
   ATP + 2-(Formamido)-N1-(5-phospho-D-ribosyl)acetamidine -> ADP + 5-amino-1-(5-phospho-D-ribosyl)imidazole + 2 H+ + Phosphate  (cytosol)
   Genes: WP_050670722.1

9. Aspartate carbamoyltransferase, EC 2.1.3.2
   L-Aspartate + Carbamoyl phosphate -> N-Carbamoyl-L-aspartate + H+ + Phosphate  (cytosol)
   Genes: WP_050669657.1

10. Dihydroorotase, EC 3.5.2.3
   (S)-Dihydroorotate + H2O <-> N-Carbamoyl-L-aspartate + H+  (cytosol)
   Genes: WP_050669656.1

11. CTP synthase (glutamine), EC 6.3.4.2
   ATP + L-Glutamine + H2O + UTP -> ADP + CTP + L-Glutamate + 2 H+ + Phosphate  (cytosol)
   Genes: WP_050669686.1

12. Dihydoorotic acid dehydrogenase (quinone8)
   (S)-Dihydroorotate + Ubiquinone-8 -> Orotate + Ubiquinol-8  (cytosol)
   Genes: WP_050671918.1

13. Orotate phosphoribosyltransferase, EC 2.4.2.10
   Orotidine 5'-phosphate + Diphosphate <-> Orotate + 5-Phospho-alpha-D-ribose 1-diphosphate  (cytosol)
   Genes: WP_050670774.1 or WP_050671507.1

14. Glutamine phosphoribosyldiphosphate amidotransferase, EC 2.4.2.14
   L-Glutamine + H2O + 5-Phospho-alpha-D-ribose 1-diphosphate -> L-Glutamate + Diphosphate + 5-Phospho-beta-D-ribosylamine  (cytosol)
   Genes: WP_050669727.1 or WP_050670723.1

15. Phosphoribosylglycinamide synthase, EC 6.3.4.13
   ATP + Glycine + 5-Phospho-beta-D-ribosylamine <-> ADP + N1-(5-Phospho-D-ribosyl)glycinamide + H+ + Phosphate  (cytosol)
   Genes: WP_050670739.1

16. Dihydroorotic acid (menaquinone-8)
   (S)-Dihydroorotate + Menaquinone 8 -> Menaquinol 8 + Orotate  (cytosol)
   Genes: WP_050671918.1

17. IMP dehydrogenase, EC 1.1.1.205
   H2O + IMP + Nicotinamide adenine dinucleotide -> H+ + Nicotinamide adenine dinucleotide - reduced + Xanthosine 5'-phosphate  (cytosol)
   Genes: WP_050668864.1 or WP_050670613.1 or WP_050671929.1 or (WP_050671844.1 and WP_050671929.1 and WP_082220972.1)

18. GMP synthase, EC 6.3.5.2
   ATP + Ammonium + Xanthosine 5'-phosphate -> AMP + GMP + 2 H+ + Diphosphate  (cytosol)
   Genes: WP_082220865.1

19. GMP synthase, EC 6.3.5.2
   ATP + L-Glutamine + H2O + Xanthosine 5'-phosphate -> AMP + L-Glutamate + GMP + 2 H+ + Diphosphate  (cytosol)
   Genes: WP_050670306.1 or WP_082220865.1

20. Orotidine-5'-phosphate decarboxylase, EC 4.1.1.23
   H+ + Orotidine 5'-phosphate -> CO2 + UMP  (cytosol)
   Genes: WP_050669653.1

21. Phosphoribosylaminoimidazolesuccinocarboxamide synthase, EC 6.3.2.6
   5-amino-1-(5-phospho-D-ribosyl)imidazole-4-carboxylate + L-Aspartate + ATP -> (S)-2-[5-Amino-1-(5-phospho-D-ribosyl)imidazole-4-carboxamido]succinate + ADP + H+ + Phosphate  (cytosol)
   Genes: WP_050670737.1

Subsystem: Purine and Pyrimidine Biosynthesis